# Coenzyme metabolism > iron-sulfur cluster assembly machinery > mitochondrial ISC system > transfer phase > assembly factor (IBA57)

Organism: Cucumis sativus L.
Source: MapMan bin assignment (PLAZA 5.0)

Genes assigned to this bin (1):
- CsaV3_3G003200

Identifier: 7.11.2.2.4
Parent bin: Coenzyme metabolism > iron-sulfur cluster assembly machinery > mitochondrial ISC system > transfer phase
